EMBL GEMs Pelosinus fermentans JBW45: Cysteine Metabolism
Organism: Pelosinus fermentans JBW45
11 reactions and 19 genes.
The model file names no subsystems; reactions are grouped by the subsystem or pathway that their identifiers have in BiGG, VMH, KEGG or MetaCyc, so a group may be only a fragment of its pathway.

1. Alanyl aminopeptidase (cys-gly), EC 3.4.13.18
   Cys-Gly + H2O -> L-Cysteine + Glycine  (cytosol)
   Genes: WP_007952836.1 or WP_007955067.1 or WP_007956465.1

2. Cysteine Desulfhydrase, EC 4.4.1.8
   L-Cysteine + H2O -> Hydrogen sulfide + Ammonium + Pyruvate  (cytosol)
   Genes: WP_007956287.1 or WP_007957692.1 or WP_007960151.1

3. Cysteine synthase, EC 2.5.1.65
   O-Acetyl-L-serine + Hydrogen sulfide -> Acetate + L-Cysteine + H+  (cytosol)
   Genes: WP_007957689.1

4. Cysteine desulfurase
   L-Cysteine -> L-Alanine + Sulfur  (cytosol)
   Genes: WP_007952836.1

5. Cysteine transaminase, EC 2.6.1.3
   2-Oxoglutarate + L-Cysteine <-> L-Glutamate + Mercaptopyruvate  (cytosol)
   Genes: WP_007955666.1

6. Sulfate adenyltransferase, EC 2.7.7.4
   ATP + GTP + H2O + Sulfate -> Adenosine 5'-phosphosulfate + GDP + Phosphate + Diphosphate  (cytosol)
   Genes: WP_045820633.1 or (WP_007933471.1 and WP_007958357.1)

7. Adenylyl-sulfate kinase, EC 2.7.1.25
   Adenosine 5'-phosphosulfate + ATP -> ADP + H+ + 3'-Phosphoadenylyl sulfate  (cytosol)
   Genes: WP_007959108.1

8. Phosphoadenylyl-sulfate reductase (thioredoxin), EC 1.8.4.8
   3'-Phosphoadenylyl sulfate + Reduced thioredoxin -> 2 H+ + Adenosine 3',5'-bisphosphate + Sulfite + Oxidized thioredoxin  (cytosol)
   Genes: WP_007936594.1 or WP_007957783.1

9. 3',5'-bisphosphate nucleotidase, EC 3.1.3.7
   H2O + Adenosine 3',5'-bisphosphate -> AMP + Phosphate  (cytosol)
   Genes: WP_007956576.1

10. Serine O-acetyltransferase, EC 2.3.1.30
   Acetyl-CoA + L-Serine <-> O-Acetyl-L-serine + CoA  (cytosol)
   Genes: WP_007957340.1 or WP_007960661.1 or WP_007960988.1

11. O-acetyl-L-serine sulfhydrylase, EC 2.5.1.47
   O-Acetyl-L-serine + Thiosulfate -> Acetate + S-Sulfo-L-cysteine  (cytosol)
   Genes: WP_007953636.1

Genes: WP_007959108.1, WP_007952836.1, WP_007955067.1, WP_007956465.1, WP_007956576.1, WP_007956287.1, WP_007957692.1, WP_007960151.1, WP_007957689.1, WP_007955666.1, WP_007936594.1, WP_007957783.1, WP_045820633.1, WP_007933471.1, WP_007958357.1, WP_007957340.1, WP_007960661.1, WP_007960988.1, WP_007953636.1